Organism: Vreelandella andesensis. Proteins placed by automatic annotation (unreviewed entries).

Member: enoyl-[acyl-carrier-protein] reductase (NADH) (EC 1.3.1.9). Genes: fabI (ELY33_15915, A0A3S0VZE1)
  a 2,3-saturated acyl-[ACP] + NAD(+) = a (2E)-enoyl-[ACP] + NADH + H(+) [RHEA:10240]
Member: enoyl-[acyl-carrier-protein] reductase (NADH) (EC 1.3.1.9); trans-2-enoyl-CoA reductase (NAD(+)) (EC 1.3.1.44). Genes: fabV (ELY33_13055, A0A3S0Y139)
  a 2,3-saturated acyl-[ACP] + NAD(+) = a (2E)-enoyl-[ACP] + NADH + H(+) [RHEA:10240]
  a 2,3-saturated acyl-CoA + NAD(+) = a (2E)-enoyl-CoA + NADH + H(+) [RHEA:18177]
Member: 3-hydroxyacyl-[acyl-carrier-protein] dehydratase (EC 4.2.1.59); trans-2-decenoyl-[acyl-carrier-protein] isomerase (EC 5.3.3.14). Genes: fabA (ELY33_09235, A0A3S0Y2X7)
  a (3R)-hydroxyacyl-[ACP] = a (2E)-enoyl-[ACP] + H2O [RHEA:13097]
  (3R)-hydroxydecanoyl-[ACP] = (2E)-decenoyl-[ACP] + H2O [RHEA:41860]
  (2E)-decenoyl-[ACP] = (3Z)-decenoyl-[ACP] [RHEA:23568]
Member: 3-oxoacyl-[acyl-carrier-protein] reductase (EC 1.1.1.100). Genes: fabG (ELY33_05705, A0A433KRY1)
  a (3R)-hydroxyacyl-[ACP] + NADP(+) = a 3-oxoacyl-[ACP] + NADPH + H(+) [RHEA:17397]
Member: beta-ketoacyl-[acyl-carrier-protein] synthase I (EC 2.3.1.41). Genes: ELY33_09240 (A0A433KN00)
  a fatty acyl-[ACP] + malonyl-[ACP] + H(+) = a 3-oxoacyl-[ACP] + holo-[ACP] + CO2 [RHEA:22836]
  (3Z)-decenoyl-[ACP] + malonyl-[ACP] + H(+) = 3-oxo-(5Z)-dodecenoyl-[ACP] + holo-[ACP] + CO2 [RHEA:54940]
Member: beta-ketoacyl-[acyl-carrier-protein] synthase I (EC 2.3.1.41); beta-ketoacyl-[acyl-carrier-protein] synthase II (EC 2.3.1.179). Genes: fabF (ELY33_05715, A0A3S0W9F2)
  a fatty acyl-[ACP] + malonyl-[ACP] + H(+) = a 3-oxoacyl-[ACP] + holo-[ACP] + CO2 [RHEA:22836]
  (9Z)-hexadecenoyl-[ACP] + malonyl-[ACP] + H(+) = 3-oxo-(11Z)-octadecenoyl-[ACP] + holo-[ACP] + CO2 [RHEA:55040]
Other members. Genes: ELY33_15810 (A0A3S0YD55), ELY33_06270 (A0A3S1DR04), acpP (ELY33_05710, A0A433KRZ9)

Pathway: fatty acid biosynthesis (lipid metabolism) in Vreelandella andesensis.
